# LOC104246080 targets

Organism: Nicotiana sylvestris
Source: PlantRegMap

Genes with the motif in their promoter (467):
LOC104210074, LOC104210107, LOC104210147, LOC104210175, LOC104210337, LOC104210341, LOC104210346, LOC104210357, LOC104210569, LOC104210658, LOC104211180, LOC104211198, LOC104211270, LOC104211309, LOC104211333, LOC104211335, LOC104211359, LOC104211428, LOC104211457, LOC104211467, LOC104211763, LOC104211782, LOC104211798, LOC104211918, LOC104211924,
LOC104212091, LOC104212195, LOC104212278, LOC104212320, LOC104212410, LOC104212484, LOC104212485, LOC104212531, LOC104212551, LOC104212585, LOC104212657, LOC104212672, LOC104213039, LOC104213066, LOC104213075, LOC104213171, LOC104213191, LOC104213358, LOC104213378, LOC104213419, LOC104213460, LOC104213470, LOC104213471, LOC104213478, LOC104213534,
LOC104213696, LOC104213704, LOC104213810, LOC104214003, LOC104214050, LOC104214338, LOC104214471, LOC104214617, LOC104214682, LOC104214702, LOC104214739, LOC104214808, LOC104214848, LOC104214894, LOC104214977, LOC104215006, LOC104215225, LOC104215262, LOC104215281, LOC104215339, LOC104215572, LOC104215599, LOC104215750, LOC104215772, LOC104215884,
LOC104215886, LOC104216102, LOC104216124, LOC104216125, LOC104216229, LOC104216235, LOC104216298, LOC104216355, LOC104216381, LOC104216383, LOC104216451, LOC104216561, LOC104216627, LOC104216692, LOC104216704, LOC104216726, LOC104216790, LOC104216846, LOC104216917, LOC104217012, LOC104217034, LOC104217120, LOC104217210, LOC104217228, LOC104217319,
LOC104217387, LOC104217482, LOC104217535, LOC104217628, LOC104217668, LOC104217749, LOC104217750, LOC104217765, LOC104217784, LOC104217801, LOC104217950, LOC104218131, LOC104218297, LOC104218354, LOC104218426, LOC104218828, LOC104218829, LOC104218850, LOC104218987, LOC104219118, LOC104219133, LOC104219136, LOC104219162, LOC104219169, LOC104219221,
LOC104219248, LOC104219319, LOC104219434, LOC104219457, LOC104219697, LOC104219706, LOC104219766, LOC104219802, LOC104219946, LOC104219963, LOC104220088, LOC104220530, LOC104220683, LOC104220761, LOC104220806, LOC104220838, LOC104220863, LOC104220914, LOC104220928, LOC104221142, LOC104221231, LOC104221403, LOC104221762, LOC104221790, LOC104221849,
LOC104222178, LOC104222240, LOC104222320, LOC104222444, LOC104222587, LOC104222645, LOC104222945, LOC104222963, LOC104223081, LOC104223181, LOC104223276, LOC104223600, LOC104223601, LOC104223761, LOC104223808, LOC104223819, LOC104223836, LOC104223839, LOC104223870, LOC104224012, LOC104224217, LOC104224279, LOC104224355, LOC104224439, LOC104224440,
LOC104224483, LOC104224543, LOC104224644, LOC104224659, LOC104224681, LOC104224763, LOC104224818, LOC104225085, LOC104225110, LOC104225151, LOC104225153, LOC104225165, LOC104225182, LOC104225206, LOC104225263, LOC104225446, LOC104225455, LOC104225634, LOC104225662, LOC104225859, LOC104225933, LOC104226073, LOC104226146, LOC104226219, LOC104226279,
LOC104226325, LOC104226371, LOC104226431, LOC104226532, LOC104226714, LOC104226755, LOC104226758, LOC104226951, LOC104226956, LOC104227008, LOC104227093, LOC104227309, LOC104227388, LOC104227569, LOC104227649, LOC104227872, LOC104227898, LOC104228081, LOC104228169, LOC104228238, LOC104228368, LOC104228837, LOC104228870, LOC104228886, LOC104228889,
LOC104228896, LOC104229027, LOC104229057, LOC104229188, LOC104229288, LOC104229333, LOC104229427, LOC104229432, LOC104229454, LOC104229658, LOC104229670, LOC104229876, LOC104229879, LOC104230042, LOC104230062, LOC104230094, LOC104230121, LOC104230229, LOC104230304, LOC104230381, LOC104230427, LOC104230556, LOC104230669, LOC104230753, LOC104230994,
LOC104231034, LOC104231040, LOC104231059, LOC104231099, LOC104231126, LOC104231137, LOC104231243, LOC104231248, LOC104231280, LOC104231288, LOC104231337, LOC104231402, LOC104231614, LOC104231721, LOC104231722, LOC104231725, LOC104231744, LOC104231857, LOC104231955, LOC104232014, LOC104232023, LOC104232136, LOC104232158, LOC104232166, LOC104232206,
LOC104232222, LOC104232269, LOC104232332, LOC104232349, LOC104232424, LOC104232483, LOC104232551, LOC104232721, LOC104233040, LOC104233151, LOC104233294, LOC104233370, LOC104233599, LOC104233660, LOC104233720, LOC104233774, LOC104233823, LOC104233906, LOC104233945, LOC104233949, LOC104234070, LOC104234104, LOC104234159, LOC104234246, LOC104234367,
LOC104234431, LOC104234742, LOC104234750, LOC104234869, LOC104235060, LOC104235265, LOC104235412, LOC104235557, LOC104235647, LOC104235738, LOC104235784, LOC104235877, LOC104236040, LOC104236236, LOC104236439, LOC104236443, LOC104236551, LOC104236628, LOC104236781, LOC104236861, LOC104236937, LOC104236953, LOC104236954, LOC104237072, LOC104237114,
LOC104237172, LOC104237268, LOC104237767, LOC104237840, LOC104237877, LOC104238023, LOC104238049, LOC104238055, LOC104238061, LOC104238091, LOC104238113, LOC104238155, LOC104238165, LOC104238173, LOC104238282, LOC104238385, LOC104238661, LOC104238716, LOC104238765, LOC104239010, LOC104239062, LOC104239114, LOC104239244, LOC104239437, LOC104239529,
LOC104239576, LOC104239625, LOC104239846, LOC104239976, LOC104240139, LOC104240198, LOC104240353, LOC104240396, LOC104240461, LOC104240909, LOC104240991, LOC104241023, LOC104241256, LOC104241307, LOC104241330, LOC104241451, LOC104241580, LOC104241769, LOC104242015, LOC104242139, LOC104242189, LOC104242372, LOC104242383, LOC104242439, LOC104242597,
LOC104242624, LOC104242969, LOC104242982, LOC104243029, LOC104243064, LOC104243140, LOC104243201, LOC104243254, LOC104243313, LOC104243424, LOC104243532, LOC104243664, LOC104243775, LOC104243828, LOC104243863, LOC104243930, LOC104244032, LOC104244198, LOC104244248, LOC104244367, LOC104244417, LOC104244434, LOC104244684, LOC104244688, LOC104244720,
LOC104244749, LOC104244776, LOC104244942, LOC104245122, LOC104245279, LOC104245470, LOC104245556, LOC104245575, LOC104245833, LOC104245888, LOC104245942, LOC104246090, LOC104246232, LOC104246393, LOC104246397, LOC104246604, LOC104246636, LOC104247031, LOC104247103, LOC104247212, LOC104247249, LOC104247348, LOC104247514, LOC104247523, LOC104247582,
LOC104247584, LOC104247597, LOC104247617, LOC104247630, LOC104247692, LOC104247840, LOC104247992, LOC104248087, LOC104248121, LOC104248151, LOC104248353, LOC104248358, LOC104248411, LOC104248413, LOC104248551, LOC104248750, LOC104248827, LOC104248888, LOC104248991, LOC104249070, LOC104249186, LOC104249254, LOC104249311, LOC104249324, LOC104249396,
LOC104249409, LOC104249537, LOC104249598, LOC104249737, LOC104249804, LOC104249806, LOC104249883, LOC104249919, LOC104250032, ndhD, TRNAA-AGC, TRNAD-GUC, TRNAF-GAA, TRNAK-UUU, TRNAP-CGG, TRNAT-CGU, TRNAV-UAC
